D-alanine biosynthesis in Fictibacillus phosphorivorans

Class: Amino-acid biosynthesis. Proteins placed by automatic annotation (unreviewed entries).

Sub-pathway: D-alanine from L-alanine
Step 1 of 1: alanine racemase (EC 5.1.1.1). Genes: AWM68_19235 (A0A161TNX5), ABE65_001185 (A0A168VQH3)
  L-alanine = D-alanine [RHEA:20249]
